Streptomycin biosynthesis - Anoxybacterium hadale
KEGG pathway ahad00521
Organism: Anoxybacterium hadale (Prokaryotes > Bacteria > Clostridia > Anoxybacterium)
Genes are placed on KEGG's reference pathway by orthology. The organism may not use every step.
Only part of this genome's gene assignments is listed here.
Class: Metabolism > Biosynthesis of other secondary metabolites

Streptomycin is an aminocyclitol-aminoglycoside antibiotic produced by Streptomyces griseus. Streptomycin consists of aminocyclitol (streptidine), 6-deoxyhexose (streptose), and N-methyl-L-glucosamine moieties, which are formed by independent biosynthetic pathways. All of the moieties are derived from D-glucose. The streptidine moiety is synthesized via myo-inositol, which is then oxidized at C-1 and transaminated to give scyllo-inosamine. After phosphorylation, the compound is transamidinated by arginine. The same procedure is repeated at the C-3 position. The streptose moiety is made from D-glucose via a dTDP-glucose pathway. The exact biosynthetic route for the N-methyl-L-glucosamine moiety is unknown, though the biosynthetic gene cluster have been proposed.

## Reactions
* dTDP-4-oxo-6-deoxy-D-glucose <=> dTDP-4-dehydro-beta-L-rhamnose (R06514, EC 5.1.3.13). Catalysed by dTDP-4-dehydrorhamnose 3,5-epimerase: rfbC (FRZ06_17840).
* myo-Inositol => 2,4,6/3,5-Pentahydroxycyclohexanone. myo-Inositol + NAD+ <=> 2,4,6/3,5-Pentahydroxycyclohexanone + NADH + H+ (R01183, EC 1.1.1.18). Catalysed by myo-inositol 2-dehydrogenase / D-chiro-inositol 1-dehydrogenase: iolG (FRZ06_19815), FRZ06_19850.
* D-Glucose => D-Glucose 6-phosphate. ATP + D-Glucose <=> ADP + D-Glucose 6-phosphate (R00299, EC 2.7.1.2). Catalysed by glucokinase: FRZ06_16005, FRZ06_16700.
